L-leucine biosynthesis in Lentilactobacillus parafarraginis F0439

Class: Amino-acid biosynthesis. Proteins placed by automatic annotation (unreviewed entries).

Sub-pathway: L-leucine from 3-methyl-2-oxobutanoate
Step 2 of 4: 3-isopropylmalate dehydratase (EC 4.2.1.33). Genes: leuC (HMPREF9103_00016, G9ZJX0), leuD (HMPREF9103_00017, G9ZJX1)
  (2R,3S)-3-isopropylmalate = (2S)-2-isopropylmalate [RHEA:32287]
Step 3 of 4: 3-isopropylmalate dehydrogenase (EC 1.1.1.85). Genes: leuB (HMPREF9103_00015, G9ZJW9)
  (2R,3S)-3-isopropylmalate + NAD(+) = 4-methyl-2-oxopentanoate + CO2 + NADH [RHEA:32271]
Step 4 of 4: branched-chain-amino-acid transaminase (EC 2.6.1.42). Genes: HMPREF9103_00376 (G9ZKX8), HMPREF9103_00377 (G9ZKX9)
  L-isoleucine + 2-oxoglutarate = (S)-3-methyl-2-oxopentanoate + L-glutamate [RHEA:24801]
  L-valine + 2-oxoglutarate = 3-methyl-2-oxobutanoate + L-glutamate [RHEA:24813]
  L-leucine + 2-oxoglutarate = 4-methyl-2-oxopentanoate + L-glutamate [RHEA:18321]
